Organism: Utricularia gibba
Source: MapMan bin assignment (PLAZA 5.0)

Genes assigned to this bin (4):
unitig_0.g1793, unitig_31.g34043, unitig_747.g21841, unitig_8.g3829

MapMan bin: Lipid metabolism > glycerolipid biosynthesis > phosphatidylglycerol > CDP-diacylglycerol synthase
Identifier: 5.2.7.1
Parent bin: Lipid metabolism > glycerolipid biosynthesis > phosphatidylglycerol
